Organism: Pan paniscus
Source: Rat Genome Database Pathway Ontology annotations
Evidence codes: ISO sequence orthology

Genes annotated directly: ISO from SMPDB (9):
B4GALT1 CANT1 CMPK1 G6PC1 GALT LALBA LOC100979710 SLC2A1 UGP2

Pathway: Glut1 deficiency syndrome pathway
A hereditary, usually autosomal dominant condition, resulting from alterations in glucose transport, affecting the nervous system and exhibiting a wide phenotypic variability.
Identifier: PW:0002467
Parent terms: is a inborn error of carbohydrate metabolism pathway
